A KEGG organism pathway
Organism: Mycolicibacterium celeriflavum (Prokaryotes > Bacteria > Actinomycetota > Mycolicibacterium)
Genes are placed on KEGG's reference pathway by orthology. The organism may not use every step.
Only part of this genome's gene assignments is listed here.

Reaction sequence 1:
(1) Pyruvate => (S)-2-Acetolactate. (S)-2-Acetolactate + CO2 <=> 2 Pyruvate (R00226, EC 2.2.1.6). Catalysed by acetolactate synthase I/II/III large subunit: ilvB (MCEL_16580), MCEL_22700; acetolactate synthase I/III small subunit: ilvH (MCEL_16570).
(2) (S)-2-Acetolactate <=> 3-Hydroxy-3-methyl-2-oxobutanoic acid (R05071, EC 1.1.1.86). Catalysed by ketol-acid reductoisomerase: ilvC (MCEL_16560).
(3) 3-Hydroxy-3-methyl-2-oxobutanoic acid <=> (R)-2,3-Dihydroxy-3-methylbutanoate. (R)-2,3-Dihydroxy-3-methylbutanoate + NADP+ <=> 3-Hydroxy-3-methyl-2-oxobutanoic acid + NADPH + H+ (R04440, EC 1.1.1.86). Catalysed by ketol-acid reductoisomerase: ilvC.
- Alternative to steps 2-3: (S)-2-Acetolactate => (R)-2,3-Dihydroxy-3-methylbutanoate. (R)-2,3-Dihydroxy-3-methylbutanoate + NADP+ <=> (S)-2-Acetolactate + NADPH + H+ (R04439, EC 1.1.1.86). Catalysed by ketol-acid reductoisomerase: ilvC.
(4) (R)-2,3-Dihydroxy-3-methylbutanoate => 3-Methyl-2-oxobutanoic acid. (R)-2,3-Dihydroxy-3-methylbutanoate <=> 3-Methyl-2-oxobutanoic acid + H2O (R04441, EC 4.2.1.9). Catalysed by dihydroxy-acid dehydratase: ilvD (MCEL_30470).
(5) 3-Methyl-2-oxobutanoic acid => L-Valine. L-Valine + 2-Oxoglutarate <=> 3-Methyl-2-oxobutanoic acid + L-Glutamate (R01214, EC 2.6.1.42). Catalysed by branched-chain amino acid aminotransferase: ilvE (MCEL_03950).
(6) New starting compound: 2-Oxobutanoate => (S)-2-Aceto-2-hydroxybutanoate. Pyruvate + 2-Oxobutanoate <=> (S)-2-Aceto-2-hydroxybutanoate + CO2 (R08648, EC 2.2.1.6). Catalysed by acetolactate synthase I/II/III large subunit: ilvB, MCEL_22700; acetolactate synthase I/III small subunit: ilvH.
(7) (S)-2-Aceto-2-hydroxybutanoate <=> (R)-3-Hydroxy-3-methyl-2-oxopentanoate (R05069, EC 1.1.1.86). Catalysed by ketol-acid reductoisomerase: ilvC.
(8) (R)-3-Hydroxy-3-methyl-2-oxopentanoate <=> (R)-2,3-Dihydroxy-3-methylpentanoate. (R)-2,3-Dihydroxy-3-methylpentanoate + NADP+ <=> (R)-3-Hydroxy-3-methyl-2-oxopentanoate + NADPH + H+ (R05068, EC 1.1.1.86). Catalysed by ketol-acid reductoisomerase: ilvC.
(9) (R)-2,3-Dihydroxy-3-methylpentanoate => (S)-3-Methyl-2-oxopentanoic acid. (R)-2,3-Dihydroxy-3-methylpentanoate <=> (S)-3-Methyl-2-oxopentanoic acid + H2O (R05070, EC 4.2.1.9). Catalysed by dihydroxy-acid dehydratase: ilvD.
(10) (S)-3-Methyl-2-oxopentanoic acid => L-Isoleucine. L-Isoleucine + 2-Oxoglutarate <=> (S)-3-Methyl-2-oxopentanoic acid + L-Glutamate (R02199, EC 2.6.1.42). Catalysed by branched-chain amino acid aminotransferase: ilvE.

Reaction sequence 2:
(1) 3-Methyl-2-oxobutanoic acid + Acetyl-CoA => alpha-Isopropylmalate. alpha-Isopropylmalate + CoA <=> Acetyl-CoA + 3-Methyl-2-oxobutanoic acid + H2O (R01213, EC 2.3.3.13). Catalysed by 2-isopropylmalate synthase: leuA (MCEL_35400).
(2) alpha-Isopropylmalate <=> (2R,3S)-3-Isopropylmalate. alpha-Isopropylmalate <=> 2-Isopropylmaleate + H2O (R03968, EC 4.2.1.33). Catalysed by 3-isopropylmalate/(R)-2-methylmalate dehydratase large subunit: leuC (MCEL_16360); 3-isopropylmalate/(R)-2-methylmalate dehydratase small subunit: leuD (MCEL_16350). Then: (2R,3S)-3-Isopropylmalate <=> 2-Isopropylmaleate + H2O (R04001, EC 4.2.1.33). Catalysed by 3-isopropylmalate/(R)-2-methylmalate dehydratase large subunit: leuC; 3-isopropylmalate/(R)-2-methylmalate dehydratase small subunit: leuD.
(3) (2R,3S)-3-Isopropylmalate => 4-Methyl-2-oxopentanoate. (2R,3S)-3-Isopropylmalate + NAD+ <=> (2S)-2-Isopropyl-3-oxosuccinate + NADH + H+ (R04426, EC 1.1.1.85). Catalysed by 3-isopropylmalate dehydrogenase: leuB (MCEL_16420). Then: 4-Methyl-2-oxopentanoate + CO2 <=> (2S)-2-Isopropyl-3-oxosuccinate (R01652). Non-enzymatic.

Reaction sequence 3 (genes listed for only part of it):
(1) Pyruvate => (R)-2-Methylmalate. Reaction R07399.
(2) (R)-2-Methylmalate => 2-Methylmaleate. (R)-2-Methylmalate <=> 2-Methylmaleate + H2O (R03896, EC 4.2.1.35). Catalysed by 3-isopropylmalate/(R)-2-methylmalate dehydratase large subunit: leuC; 3-isopropylmalate/(R)-2-methylmalate dehydratase small subunit: leuD.
(3) 2-Methylmaleate => D-erythro-3-Methylmalate. 2-Methylmaleate + H2O <=> D-erythro-3-Methylmalate (R03898, EC 4.2.1.35). Catalysed by 3-isopropylmalate/(R)-2-methylmalate dehydratase large subunit: leuC; 3-isopropylmalate/(R)-2-methylmalate dehydratase small subunit: leuD.
(4) D-erythro-3-Methylmalate => 2-Oxobutanoate. 2-Oxobutanoate + CO2 + NADH + H+ <=> D-erythro-3-Methylmalate + NAD+ (R00994, EC 1.1.1.85). Catalysed by 3-isopropylmalate dehydrogenase: leuB.

Further reactions:
- L-Threonine => 2-Oxobutanoate. L-Threonine <=> 2-Oxobutanoate + Ammonia (R00996, EC 4.3.1.19). Catalysed by threonine dehydratase: MCEL_07410, ilvA (MCEL_10550).
- 3-Methyl-2-oxobutanoic acid <=> L-Valine. L-Valine + Pyruvate <=> 3-Methyl-2-oxobutanoic acid + L-Alanine (R01215, EC 2.6.1.66). Catalysed by alanine-synthesizing transaminase: MCEL_28960.
- L-Leucine <=> 4-Methyl-2-oxopentanoate. L-Leucine + 2-Oxoglutarate <=> 4-Methyl-2-oxopentanoate + L-Glutamate (R01090, EC 2.6.1.42). Catalysed by branched-chain amino acid aminotransferase: ilvE.

This pathway is Valine, leucine and isoleucine biosynthesis - Mycolicibacterium celeriflavum.
KEGG pathway mcee00290
Class: Metabolism > Amino acid metabolism

Modules complete in this genome:
- Valine/isoleucine biosynthesis, pyruvate => valine / 2-oxobutanoate => isoleucine (M00019)
- Isoleucine biosynthesis, threonine => 2-oxobutanoate => isoleucine (M00570)
- Leucine biosynthesis, 2-oxoisovalerate => 2-oxoisocaproate (M00432)
